Pyrimidine salvage in Dietzia timorensis ID05-A0528

Genome GCF_001659785.1 (Actinomycetota); 6 of 11 orthologous groups present.

- SsnA, Cytosine deaminase (COG0402; EC 3.5.4.1): BJL86_RS07995 (WP_067471231.1, 310 aa)
- Upp, Uracil phosphoribosyltransferase (COG0035; EC 2.4.2.9): BJL86_RS04945 (WP_067477907.1, 207 aa)
- PyrR, Uracil phosphoribosyltransferase (COG2065; EC 2.4.2.9): BJL86_RS08580 (WP_257787264.1, 191 aa)
- NrdB, Ribonucleotide reductase beta subunit (COG0208; EC 1.17.4.1): BJL86_RS05495 (WP_067474978.1, 339 aa), BJL86_RS12310 (WP_067477628.1, 322 aa)
- NrdA, Ribonucleotide reductase alpha subunit (COG0209; EC 1.17.4.1): BJL86_RS05490 (WP_197487590.1, 701 aa)
- URH1, Pyrimidine-specific ribonucleoside hydrolase (COG1957; EC 3.2.2.8): BJL86_RS08235 (WP_231887083.1, 353 aa)
Not found in this genome: Cdd (COG0295), Udk (COG0572), DeoA (COG0213), Tdk (COG1435), Udp (COG2820)
